Organism: Sus scrofa

Ligands in cell-cell communication lists:
PSAP (Saposin-B-Val): listed by ConnectomeDB2025; inferred from the human pair; PMID 23690594

Receptor: GPR37L1